MapMan bin: Amino acid metabolism > biosynthesis > aspartate family > aspartate-derived amino acids > isoleucine > valine/leucine/isoleucine aminotransferase
Species: Oryza sativa ssp. japonica
Database: MapMan bin assignment (PLAZA 5.0)
Identifier: 4.1.2.2.8.6
Parent bin: Amino acid metabolism > biosynthesis > aspartate family > aspartate-derived amino acids > isoleucine

Genes assigned to this bin (5):
- LOC4332151 (branched-chain-amino-acid aminotransferase 5, chloroplastic)
- LOC4331322 (branched-chain amino acid aminotransferase 2, chloroplastic)
- LOC4336645 (branched-chain-amino-acid aminotransferase 5, chloroplastic)
- Os10g0549500
- LOC4339583 (branched-chain-amino-acid aminotransferase 5, chloroplastic)
